CDP-diacylglycerol biosynthesis in Luteimonas viscosa

Class: Phospholipid metabolism. Proteins placed by automatic annotation (unreviewed entries).

Sub-pathway: CDP-diacylglycerol from sn-glycerol 3-phosphate
Step 1 of 3: glycerol-3-phosphate 1-O-acyltransferase (EC 2.3.1.15). Genes: plsB (FZO89_08065, A0A5D4XNR2)
  sn-glycerol 3-phosphate + an acyl-CoA = a 1-acyl-sn-glycero-3-phosphate + CoA [RHEA:15325]
Step 2 of 3: 1-acylglycerol-3-phosphate O-acyltransferase (EC 2.3.1.51). Genes: FZO89_11385 (A0A5D4XS70)
  a 1-acyl-sn-glycero-3-phosphate + an acyl-CoA = a 1,2-diacyl-sn-glycero-3-phosphate + CoA [RHEA:19709]
Step 3 of 3: phosphatidate cytidylyltransferase (EC 2.7.7.41). Genes: FZO89_14560 (A0A5D4XTS1)
  a 1,2-diacyl-sn-glycero-3-phosphate + CTP + H(+) = a CDP-1,2-diacyl-sn-glycerol + diphosphate [RHEA:16229]
